S-adenosylmethioninamine biosynthesis in Carboxydocella thermautotrophica

Class: Amine and polyamine biosynthesis. Proteins placed by automatic annotation (unreviewed entries).

Sub-pathway: S-adenosylmethioninamine from S-adenosyl-L-methionine
Step 1 of 1: adenosylmethionine decarboxylase (EC 4.1.1.50). Genes: speH (CFE_1264, A0A2R4N035)
  S-adenosyl-L-methionine + H(+) = S-adenosyl 3-(methylsulfanyl)propylamine + CO2 [RHEA:15981]
